CDP-diacylglycerol biosynthesis in Sphingorhabdus rigui

Class: Phospholipid metabolism. Proteins placed by automatic annotation (unreviewed entries).

Sub-pathway: CDP-diacylglycerol from sn-glycerol 3-phosphate
Step 3 of 3: phosphatidate cytidylyltransferase (EC 2.7.7.41). Genes: GGR91_000819 (A0A840B044)
  a 1,2-diacyl-sn-glycero-3-phosphate + CTP + H(+) = a CDP-1,2-diacyl-sn-glycerol + diphosphate [RHEA:16229]
